Pathway: Glycerolipid metabolism - Clostridium cochlearium
KEGG pathway ccoh00561
Organism: Clostridium cochlearium (Prokaryotes > Bacteria > Clostridia > Clostridium)
The steps and any description are KEGG's general ones. This genome's genes are matched to them by orthology.
Class: Metabolism > Lipid metabolism

[Reactions]
1-Acyl-sn-glycerol 3-phosphate => Phosphatidate. Phosphatidate + CoA <=> 1-Acyl-sn-glycerol 3-phosphate + Acyl-CoA (R02241, EC 2.3.1.51). Catalysed by 1-acyl-sn-glycerol-3-phosphate acyltransferase: SAMEA4530647_0221, plsC (SAMEA4530647_0447).
Glycerol => sn-Glycerol 3-phosphate. ATP + Glycerol <=> ADP + sn-Glycerol 3-phosphate (R00847, EC 2.7.1.30). Catalysed by glycerol kinase: glpK_1 (SAMEA4530647_1542), glpK_2 (SAMEA4530647_2168).
1,2-Diacyl-sn-glycerol => Phosphatidate. ATP + 1,2-Diacyl-sn-glycerol <=> ADP + Phosphatidate (R02240, EC 2.7.1.107). Catalysed by diacylglycerol kinase (ATP): dgkA (SAMEA4530647_1786).
1,2-Diacyl-sn-glycerol => 3-D-Glucosyl-1,2-diacylglycerol. UDP-glucose + 1,2-Diacyl-sn-glycerol <=> UDP + 3-D-Glucosyl-1,2-diacylglycerol (R02689, EC 2.4.1.315). Catalysed by processive 1,2-diacylglycerol beta-glucosyltransferase: ugtP (SAMEA4530647_0147).
3-D-Glucosyl-1,2-diacylglycerol => Diglucosyldiacylglycerol. 3-D-Glucosyl-1,2-diacylglycerol + UDP-glucose <=> Diglucosyldiacylglycerol + UDP (R04377, EC 2.4.1.315). Catalysed by processive 1,2-diacylglycerol beta-glucosyltransferase: ugtP.
Diglucosyldiacylglycerol => Glycerophosphoglycoglycerolipid. Phosphatidylglycerol + Diglucosyldiacylglycerol <=> 1,2-Diacyl-sn-glycerol + Glycerophosphoglycoglycerolipid (R05081, EC 2.7.8.20). Catalysed by lipoteichoic acid synthase: ltaS2_1 (SAMEA4530647_0430), ltaS2_2 (SAMEA4530647_0853), ltaS2_3 (SAMEA4530647_1706).
alpha-Kojibiosyldiacylglycerol => Glycerophosphoglycoglycerolipid. Phosphatidylglycerol + alpha-Kojibiosyldiacylglycerol <=> 1,2-Diacyl-sn-glycerol + Glycerophosphoglycoglycerolipid (R10849, EC 2.7.8.20). Catalysed by lipoteichoic acid synthase: ltaS2_1, ltaS2_2, ltaS2_3.
Glycerone => Glycerone phosphate. Phosphoenolpyruvate + Glycerone <=> Pyruvate + Glycerone phosphate (R01012, EC 2.7.1.121). Catalysed by phosphoenolpyruvate---glycerone phosphotransferase subunit DhaK: dhaK (SAMEA4530647_1546); phosphoenolpyruvate---glycerone phosphotransferase subunit DhaL: dhaL (SAMEA4530647_1545); phosphoenolpyruvate---glycerone phosphotransferase subunit DhaM: dhaM (SAMEA4530647_1544).
D-Glycerate => 2-Phospho-D-glycerate. D-Glycerate + ATP <=> 2-Phospho-D-glycerate + ADP (R08572, EC 2.7.1.165). Catalysed by glycerate 2-kinase: glxK (SAMEA4530647_0592).
Acyl-[acyl-carrier protein] => Acyl phosphate. Acyl-[acyl-carrier protein] + Orthophosphate <=> Acyl phosphate + Acyl-carrier protein (R12240, EC 2.3.1.274). Catalysed by phosphate acyltransferase: plsX (SAMEA4530647_1056).
